# RNA polymerase - Desulfobacter hydrogenophilus
KEGG pathway dhg03020
Organism: Desulfobacter hydrogenophilus (Prokaryotes > Bacteria > Thermodesulfobacteriota > Desulfobacter)
The steps and any description are KEGG's general ones. This genome's genes are matched to them by orthology.
Only part of this genome's gene assignments is listed here.
Class: Genetic Information Processing > Transcription

Genes:
* EYB58_09230: DNA-directed RNA polymerase subunit alpha [K03040; EC 2.7.7.6]
* rpoB (EYB58_09070): (GenBank) DNA-directed RNA polymerase subunit beta [K03043; EC 2.7.7.6]
* rpoC (EYB58_09075): (GenBank) DNA-directed RNA polymerase subunit beta' [K03046; EC 2.7.7.6]
* EYB58_22710: DNA-directed RNA polymerase subunit omega [K03060; EC 2.7.7.6]
